# Alanine, aspartate and glutamate metabolism - Corynebacterium callunae
KEGG pathway ccn00250
Organism: Corynebacterium callunae (Prokaryotes > Bacteria > Actinomycetota > Corynebacterium)
The steps and any description are KEGG's general ones. This genome's genes are matched to them by orthology.
Class: Metabolism > Amino acid metabolism

## GABA (gamma-Aminobutyrate) shunt (module M00027, partly present)
(1) L-Glutamate => 4-Aminobutanoate. Reaction R00261. No gene is listed for this step.
(2) 4-Aminobutanoate <=> Succinate semialdehyde. 4-Aminobutanoate + 2-Oxoglutarate <=> Succinate semialdehyde + L-Glutamate (R01648, EC 2.6.1.19). Catalysed by 4-aminobutyrate aminotransferase / (S)-3-amino-2-methylpropionate transaminase / 5-aminovalerate transaminase: H924_02330.
(3) Succinate semialdehyde => Succinate. Succinate semialdehyde + NAD+ + H2O <=> Succinate + NADH + H+ (R00713, EC 1.2.1.16). Catalysed by succinate-semialdehyde dehydrogenase / glutarate-semialdehyde dehydrogenase: H924_00425, H924_02335, gabD2 (H924_11405), H924_11415. Alternatively: Succinate semialdehyde + NADP+ + H2O <=> Succinate + NADPH + H+ (R00714, EC 1.2.1.16, 1.2.1.79). Catalysed by succinate-semialdehyde dehydrogenase / glutarate-semialdehyde dehydrogenase: H924_00425, H924_02335, gabD2, H924_11415.

## Further reactions
L-Glutamate <=> Ammonia + 2-Oxoglutarate. L-Glutamate + NADP+ + H2O <=> 2-Oxoglutarate + Ammonia + NADPH + H+ (R00248, EC 1.4.1.13, 1.4.1.4). Catalysed by glutamate dehydrogenase (NADP+): H924_08750; glutamate synthase (NADPH) large chain: H924_00860; glutamate synthase (NADPH) small chain: gltD (H924_00865).
L-Glutamine + 2-Oxoglutarate => L-Glutamate. 2 L-Glutamate + NADP+ <=> L-Glutamine + 2-Oxoglutarate + NADPH + H+ (R00114, EC 1.4.1.13). Catalysed by glutamate synthase (NADPH) large chain: H924_00860; glutamate synthase (NADPH) small chain: gltD.
L-Glutamate => L-Glutamine. ATP + L-Glutamate + Ammonia <=> ADP + Orthophosphate + L-Glutamine (R00253, EC 6.3.1.2). Catalysed by glutamine synthetase: H924_09330, H924_09390.
L-Glutamine => Ammonia + L-Glutamate. L-Glutamine + H2O <=> L-Glutamate + Ammonia (R00256, EC 3.5.1.2, 6.3.5.5). Catalysed by glutaminase: H924_10450; carbamoyl-phosphate synthase large subunit: H924_01520, carB (H924_07615); carbamoyl-phosphate synthase small subunit: H924_07620; phosphoribosylformylglycinamidine synthase subunit PurQ / glutaminase: H924_10870.
L-Glutamine => Carbamoyl phosphate. 2 ATP + L-Glutamine + HCO3- + H2O <=> 2 ADP + Orthophosphate + L-Glutamate + Carbamoyl phosphate (R00575, EC 6.3.5.5). Catalysed by carbamoyl-phosphate synthase large subunit: H924_01520, carB; carbamoyl-phosphate synthase small subunit: H924_07620.
L-Glutamine => D-Glucosamine 6-phosphate. L-Glutamine + D-Fructose 6-phosphate <=> L-Glutamate + D-Glucosamine 6-phosphate (R00768, EC 2.6.1.16). Catalysed by glutamine---fructose-6-phosphate transaminase (isomerizing): H924_09545.
L-Glutamine => 5-Phosphoribosylamine. 5-Phosphoribosylamine + Diphosphate + L-Glutamate <=> L-Glutamine + 5-Phospho-alpha-D-ribose 1-diphosphate + H2O (R01072, EC 2.4.2.14). Catalysed by amidophosphoribosyltransferase: H924_10845.
(S)-1-Pyrroline-5-carboxylate <=> L-Glutamate. (S)-1-Pyrroline-5-carboxylate + NAD+ + 2 H2O <=> L-Glutamate + NADH + H+ (R00707, EC 1.2.1.88). Catalysed by RHH-type transcriptional regulator, proline utilization regulon repressor / proline dehydrogenase / delta 1-pyrroline-5-carboxylate dehydrogenase: H924_00615.
(S)-1-Pyrroline-5-carboxylate <=> L-Glutamate. (S)-1-Pyrroline-5-carboxylate + NADP+ + 2 H2O <=> L-Glutamate + NADPH + H+ (R00708, EC 1.2.1.88). Catalysed by RHH-type transcriptional regulator, proline utilization regulon repressor / proline dehydrogenase / delta 1-pyrroline-5-carboxylate dehydrogenase: H924_00615.
L-Alanine <=> Pyruvate. L-Alanine + 2-Oxoglutarate <=> Pyruvate + L-Glutamate (R00258, EC 2.6.1.2). Catalysed by alanine-synthesizing transaminase: H924_11945.
L-Asparagine => L-Aspartate. L-Asparagine + H2O <=> L-Aspartate + Ammonia (R00485, EC 3.5.1.1). Catalysed by L-asparaginase: H924_09005.
L-Aspartate => Fumarate. L-Aspartate <=> Fumarate + Ammonia (R00490, EC 4.3.1.1). Catalysed by aspartate ammonia-lyase: aspA (H924_06905), H924_12270.
L-Aspartate <=> L-Asparagine. ATP + L-Aspartate + L-Glutamine + H2O <=> AMP + Diphosphate + L-Asparagine + L-Glutamate (R00578, EC 6.3.5.4). Catalysed by asparagine synthase (glutamine-hydrolysing): H924_09260.
L-Aspartate => N6-(1,2-Dicarboxyethyl)-AMP. GTP + IMP + L-Aspartate <=> GDP + Orthophosphate + N6-(1,2-Dicarboxyethyl)-AMP (R01135, EC 6.3.4.4). Catalysed by adenylosuccinate synthase: H924_11660.
N6-(1,2-Dicarboxyethyl)-AMP => Fumarate. N6-(1,2-Dicarboxyethyl)-AMP <=> Fumarate + AMP (R01083, EC 4.3.2.2). Catalysed by adenylosuccinate lyase: H924_10915.
L-Aspartate => N-Carbamoyl-L-aspartate. Carbamoyl phosphate + L-Aspartate <=> Orthophosphate + N-Carbamoyl-L-aspartate (R01397, EC 2.1.3.2). Catalysed by aspartate carbamoyltransferase catalytic subunit: pyrB (H924_07630).
L-Aspartate => N-(L-Arginino)succinate. ATP + L-Citrulline + L-Aspartate <=> AMP + Diphosphate + N-(L-Arginino)succinate (R01954, EC 6.3.4.5). Catalysed by argininosuccinate synthase: H924_06470.
N-(L-Arginino)succinate => Fumarate. N-(L-Arginino)succinate <=> Fumarate + L-Arginine (R01086, EC 4.3.2.1). Catalysed by argininosuccinate lyase: H924_06475.
